FMN biosynthesis in Massilia atriviolacea

Class: Cofactor biosynthesis. Proteins placed by automatic annotation (unreviewed entries).

Sub-pathway: FMN from riboflavin (ATP route)
Step 1 of 1: riboflavin kinase (EC 2.7.1.26); FAD synthase (EC 2.7.7.2). Genes: EJB06_18030 (A0A430HJA7)
  riboflavin + ATP = FMN + ADP + H(+) [RHEA:14357]
  FMN + ATP + H(+) = FAD + diphosphate [RHEA:17237]
